# Biotin metabolism - Saccharomonospora viridis
KEGG pathway svi00780
Organism: Saccharomonospora viridis (Prokaryotes > Bacteria > Actinomycetota > Saccharomonospora)
The steps and any description are KEGG's general ones. This genome's genes are matched to them by orthology.
Class: Metabolism > Metabolism of cofactors and vitamins

[Biotin biosynthesis, pimeloyl-ACP/CoA => biotin (module M00123, complete in this genome)]
(1) Pimeloyl-[acyl-carrier protein] => 8-Amino-7-oxononanoate. Pimeloyl-[acyl-carrier protein] + L-Alanine <=> 8-Amino-7-oxononanoate + Acyl-carrier protein + CO2 (R10124, EC 2.3.1.47). Catalysed by 8-amino-7-oxononanoate synthase: Svir_10110.
(2) New starting compound: Pimeloyl-CoA => 8-Amino-7-oxononanoate. Pimeloyl-CoA + L-Alanine <=> 8-Amino-7-oxononanoate + CoA + CO2 (R03210, EC 2.3.1.47). Catalysed by 8-amino-7-oxononanoate synthase: Svir_10110.
(3) 8-Amino-7-oxononanoate => 7,8-Diaminononanoate. S-Adenosyl-L-methionine + 8-Amino-7-oxononanoate <=> S-Adenosyl-4-methylthio-2-oxobutanoate + 7,8-Diaminononanoate (R03231, EC 2.6.1.62). Catalysed by adenosylmethionine---8-amino-7-oxononanoate aminotransferase: Svir_10770.
(4) 7,8-Diaminononanoate => Dethiobiotin. ATP + 7,8-Diaminononanoate + CO2 <=> ADP + Orthophosphate + Dethiobiotin (R03182, EC 6.3.3.3). Catalysed by dethiobiotin synthetase: Svir_10780.
(5) Dethiobiotin => Biotin. Dethiobiotin + Sulfur donor + 2 S-Adenosyl-L-methionine + 2 e- + 2 H+ <=> Biotin + 2 L-Methionine + 2 5'-Deoxyadenosine (R01078, EC 2.8.1.6). Catalysed by biotin synthase: Svir_10790.

[Pimeloyl-ACP biosynthesis, BioC-BioH pathway, malonyl-ACP => pimeloyl-ACP (module M00572, partly present)]
(1) Malonyl-[acyl-carrier protein] => Malonyl-[acp] methyl ester. Reaction R09543. No gene is listed for this step.
(2) Malonyl-[acp] methyl ester => 3-Ketoglutaryl-[acp] methyl ester. Malonyl-[acp] methyl ester + Malonyl-[acyl-carrier protein] <=> 3-Ketoglutaryl-[acp] methyl ester + CO2 + Acyl-carrier protein (R10115, EC 2.3.1.179). Catalysed by 3-oxoacyl-[acyl-carrier-protein] synthase II: Svir_10260, Svir_29780, Svir_37040.
(3) 3-Ketoglutaryl-[acp] methyl ester => 3-Hydroxyglutaryl-[acp] methyl ester. 3-Ketoglutaryl-[acp] methyl ester + NADPH + H+ <=> 3-Hydroxyglutaryl-[acp] methyl ester + NADP+ (R10116, EC 1.1.1.100). Catalysed by 3-oxoacyl-[acyl-carrier protein] reductase: Svir_35250, Svir_29820, Svir_16790, Svir_38950, Svir_18690.
(4) 3-Hydroxyglutaryl-[acp] methyl ester => Enoylglutaryl-[acp] methyl ester. 3-Hydroxyglutaryl-[acp] methyl ester <=> Enoylglutaryl-[acp] methyl ester + H2O (R10117, EC 4.2.1.59). Catalysed by 3-hydroxyacyl-[acyl-carrier-protein] dehydratase: Svir_29800.
(5) Enoylglutaryl-[acp] methyl ester => Glutaryl-[acp] methyl ester. Reaction R10118. No gene is listed for this step.
(6) Glutaryl-[acp] methyl ester => 3-Ketopimeloyl-[acp] methyl ester. Glutaryl-[acp] methyl ester + Malonyl-[acyl-carrier protein] <=> 3-Ketopimeloyl-[acp] methyl ester + CO2 + Acyl-carrier protein (R10119, EC 2.3.1.179). Catalysed by 3-oxoacyl-[acyl-carrier-protein] synthase II: Svir_10260, Svir_29780, Svir_37040.
(7) 3-Ketopimeloyl-[acp] methyl ester => 3-Hydroxypimeloyl-[acp] methyl ester. 3-Ketopimeloyl-[acp] methyl ester + NADPH + H+ <=> 3-Hydroxypimeloyl-[acp] methyl ester + NADP+ (R10120, EC 1.1.1.100). Catalysed by 3-oxoacyl-[acyl-carrier protein] reductase: Svir_35250, Svir_29820, Svir_16790, Svir_38950, Svir_18690.
(8) 3-Hydroxypimeloyl-[acp] methyl ester => Enoylpimeloyl-[acp] methyl ester. 3-Hydroxypimeloyl-[acp] methyl ester <=> Enoylpimeloyl-[acp] methyl ester + H2O (R10121, EC 4.2.1.59). Catalysed by 3-hydroxyacyl-[acyl-carrier-protein] dehydratase: Svir_29800.
(9) Enoylpimeloyl-[acp] methyl ester => Pimeloyl-[acyl-carrier protein] methyl ester. Reaction R10122. No gene is listed for this step.
(10) Pimeloyl-[acyl-carrier protein] methyl ester => Pimeloyl-[acyl-carrier protein]. Reaction R09725. No gene is listed for this step.

[Further reactions]
- 8-Amino-7-(carboxyamino)nonanoate => Dethiobiotin. 8-Amino-7-(carboxyamino)nonanoate + ATP <=> Dethiobiotin + ADP + Orthophosphate (R12934, EC 6.3.3.3). Catalysed by dethiobiotin synthetase: Svir_10780.
- Biotin => Biotinyl-5'-AMP. ATP + Biotin <=> Diphosphate + Biotinyl-5'-AMP (R01074, EC 6.3.4.15). Catalysed by BirA family transcriptional regulator, biotin operon repressor / biotin---[acetyl-CoA-carboxylase] ligase: Svir_05900.
- Biotinyl-5'-AMP => Holo-[carboxylase]. Biotinyl-5'-AMP + Apo-[carboxylase] <=> AMP + Holo-[carboxylase] (R05145, EC 6.3.4.15). Catalysed by BirA family transcriptional regulator, biotin operon repressor / biotin---[acetyl-CoA-carboxylase] ligase: Svir_05900.

[Modules complete in this genome]
- Biotin biosynthesis, pimeloyl-ACP/CoA => biotin (M00123)
